Organism: Clostridium sartagoforme AAU1. Proteins placed by automatic annotation (unreviewed entries).

Sub-pathway: dUMP from dCTP (dUTP route)
Step 2 of 2: dUTP diphosphatase (EC 3.6.1.23). Genes: dut (A500_14923, R9BUZ3)
  dUTP + H2O = dUMP + diphosphate + H(+) [RHEA:10248]

Pathway: dUMP biosynthesis (pyrimidine metabolism) in Clostridium sartagoforme AAU1.
